One subsystem of EMBL GEMs Tepidimicrobium xylanilyticum DSM 23310, a genome-scale metabolic model of Tepidimicrobium xylanilyticum DSM 23310: 7 reactions and 4 genes.
The model file names no subsystems; reactions are grouped by the subsystem or pathway that their identifiers have in BiGG, VMH, KEGG or MetaCyc, so a group may be only a fragment of its pathway.

1. Murein D,D-carboxypeptidase (murein5p3p) (periplasm), EC 3.4.16.4
   H2O + Two linked disacharide pentapeptide and tripeptide murein units (uncrosslinked, middle of chain) -> D-Alanine + Two linked disacharide tetrapeptide and tripeptide murein units (uncrosslinked, middle of chain)  (periplasm)
   Genes: WP_093754299.1

2. Murein polymerizing transglycosylase
   2 Undecaprenyl-diphospho-N-acetylmuramoyl-(N-acetylglucosamine)-L-ala-D-glu-meso-2,6-diaminopimeloyl-D-ala-D-ala [cytosol] -> 2 H+ [cytosol] + 2 Undecaprenyl diphosphate [cytosol] + Two linked disacharide pentapeptide murein units (uncrosslinked, middle of chain) [periplasm]
   Genes: WP_093750583.1 or WP_093750637.1

3. Murein crosslinking transpeptidase 1A:(A2pm->D-ala) (periplasm)
   Two linked disacharide pentapeptide murein units (uncrosslinked, middle of chain) -> D-Alanine + Two disacharide linked murein units, pentapeptide crosslinked tetrapeptide (A2pm->D-ala) (middle of chain)  (periplasm)
   Genes: WP_093753284.1

4. Murein D,D-carboxypeptidase (murein5px4p) (periplasm), EC 3.4.16.4
   H2O + Two disacharide linked murein units, pentapeptide crosslinked tetrapeptide (A2pm->D-ala) (middle of chain) -> D-Alanine + Two disacharide linked murein units, tetrapeptide corsslinked tetrapeptide (A2pm->D-ala) (middle of chain)  (periplasm)
   Genes: WP_093754299.1

5. Murein crosslinking transpeptidase 1B:(A2pm->A2pm) (periplasm)
   Two linked disacharide pentapeptide murein units (uncrosslinked, middle of chain) -> D-Alanyl-D-alanine + Two disacharide linked murein units, pentapeptide corsslinked tripeptide (A2pm->A2pm) (middle of chain)  (periplasm)
   Genes: WP_093753284.1

6. Murein D,D-carboxypeptidase (murein5p5p) (periplasm), EC 3.4.16.4
   H2O + Two linked disacharide pentapeptide murein units (uncrosslinked, middle of chain) -> D-Alanine + Two linked disacharide pentapeptide and tetrapeptide murein units (uncrosslinked, middle of chain)  (periplasm)
   Genes: WP_093754299.1

7. Murein D,D-carboxypeptidase (murein5p4p) (periplasm), EC 3.4.16.4
   H2O + Two linked disacharide pentapeptide and tetrapeptide murein units (uncrosslinked, middle of chain) -> D-Alanine + Two linked disacharide tetrapeptide murein units (uncrosslinked, middle of chain)  (periplasm)
   Genes: WP_093754299.1

Genes: WP_093753284.1, WP_093754299.1, WP_093750583.1, WP_093750637.1

Subsystem: Murein Biosynthesis